Amino sugar and nucleotide sugar metabolism in Sphingomonas hominis
Subsystem of 2741495.3 (emmamglass/ProbioticsAndWomensHealth), a genome-scale metabolic model of Sphingomonas hominis. It holds 15 reactions and 20 genes.
The model file names no subsystems; reactions are grouped by the subsystem or pathway that their identifiers have in BiGG, VMH, KEGG or MetaCyc, so a group may be only a fragment of its pathway.
The model names genes by KEGG entries, such as sphu:SPPYR_0913. These are probably homologs, not this organism's own genes.

1. UDP-N-acetylmuramate:NADP+ oxidoreductase (rxn02285_c), EC 1.1.1.158, 1.3.1.98
   UDP-MurNAc + NADP <-> UDP-N-acetylglucosamine enolpyruvate + NADPH + H+  (cytosol)
   Genes: sphu:SPPYR_0913

2. UDP-N-acetylmuramate:NADP+ oxidoreductase (rxn02284_c), EC 1.1.1.158, 1.3.1.98
   UDP-MurNAc + NAD <-> NADH + H+ + UDP-N-acetylglucosamine enolpyruvate  (cytosol)
   Genes: sphu:SPPYR_0913

3. CDP-3,6-dideoxy-D-glucose 2-epimerase (rxn02975_c), EC 5.1.3.10
   CDPparatose <-> CDPtyvelose  (cytosol)
   Genes: pcon:B0A89_13525 or pcay:FRD00_19535

4. CDP-4-dehydro-3,6-dideoxy-D-glucose:NAD+ 3-oxydoreductase (rxn02432_c), EC 1.17.1.1
   CDP-4-dehydro-3,6-dideoxy-D-glucose + H2O + NAD <-> CDP-4-dehydro-6-deoxy-D-glucose + NADH + H+  (cytosol)
   Genes: nmv:NITMOv2_0588 or bgd:bgla_1g26380 or chrb:DK843_13705

5. CDP-4-dehydro-3,6-dideoxy-D-glucose:NADP+ 3-oxydoreductase (rxn02433_c), EC 1.17.1.1
   H2O + NADP + CDP-4-dehydro-3,6-dideoxy-D-glucose <-> NADPH + H+ + CDP-4-dehydro-6-deoxy-D-glucose  (cytosol)
   Genes: nmv:NITMOv2_0588 or bgd:bgla_1g26380 or chrb:DK843_13705

6. chitobiose N-acetylglucosaminohydrolase (rxn15005_c), EC 3.2.1.52
   Chitobiose + H2O <-> 2 N-Acetyl-beta-D-glucosamine  (cytosol)
   Genes: rmg:Rhom172_1941 or ark:D6B99_12610 or hhd:HBHAL_2473 or splk:AV944_14375 or gdj:Gdia_1396

7. Udp-4-Deoxy-4-Formamido-L-Arabinose:Undecaprenyl-Phosphate 4-Deoxy-4-Formamido-L-Arabinosyltransferase (rxn07476_c), EC 2.4.2.-, 2.7.8.30
   UDP-L-Ara4FN + H+ + Undecaprenylphosphate <-> Undecaprenyl phosphate alpha-L-Ara4FN + UDP  (cytosol)
   Genes: bma:BMA1391

8. rxn04703 (rxn04703_c), EC 1.1.1.-
   UDP-N-acetyl-D-galactosamine + H2O + 2 NAD <-> UDP-N-acetyl-D-galactosaminuronic acid + 2 NADH + 3 H+  (cytosol)
   Genes: nor:FA702_08240

9. N-Acetyl-D-glucosamine-6-phosphate amidohydrolase (rxn01484_c), EC 3.5.1.25
   N-Acetyl-D-glucosamine 6-phosphate + H2O <-> Acetate + D-Glucosamine phosphate  (cytosol)
   Genes: bcv:Bcav_0592

10. Phosphoglucosamine Mutase (rxn32450_c), EC 5.4.2.10
   D-Glucosamine phosphate <-> D-Glucosamine1-phosphate  (cytosol)
   Genes: sphf:DM480_07900

11. Glucosamine-1-Phosphate N-Acetyltransferase (rxn30020_c), EC 2.3.1.157
   D-Glucosamine1-phosphate + Acetyl-CoA -> CoA + H+ + N-Acetyl-D-glucosamine1-phosphate  (cytosol)
   Genes: splm:BXU08_19255

12. Udp-N-Acetylglucosamine Diphosphorylase (rxn30068_c), EC 2.7.7.23
   UTP + N-Acetyl-D-glucosamine1-phosphate <-> PPi + UDP-N-acetylglucosamine  (cytosol)
   Genes: splm:BXU08_19255

13. Phosphoenolpyruvate:Udp-N-Acetyl-D-Glucosamine 1-Carboxyvinyl-Transferase (rxn00461_c), EC 2.5.1.7
   UDP-N-acetylglucosamine + Phosphoenolpyruvate -> UDP-N-acetylglucosamine enolpyruvate + Phosphate  (cytosol)
   Genes: mpli:E1742_16830 or snj:A7E77_06600

14. UDP-N-acetyl-D-glucosamine 2-epimerase (rxn00297_c), EC 5.1.3.14
   UDP-N-acetylglucosamine <-> UDP-N-acetyl-D-mannosamine  (cytosol)
   Genes: pset:THL1_804

15. UDP-N-acetyl-D-mannosamine:NAD+ 1-oxidoreductase (rxn02377_c), EC 1.1.1.-, 1.1.1.336
   H2O + 2 NAD + UDP-N-acetyl-D-mannosamine <-> UDP-N-acetyl-D-mannosaminouronate + 2 NADH + 3 H+  (cytosol)
   Genes: stax:MC45_01750

Genes: sphu:SPPYR_0913, pcon:B0A89_13525, pcay:FRD00_19535, splm:BXU08_19255, nmv:NITMOv2_0588, bgd:bgla_1g26380, chrb:DK843_13705, mpli:E1742_16830, snj:A7E77_06600, rmg:Rhom172_1941, ark:D6B99_12610, hhd:HBHAL_2473, splk:AV944_14375, gdj:Gdia_1396, pset:THL1_804, stax:MC45_01750, bma:BMA1391, sphf:DM480_07900, nor:FA702_08240, bcv:Bcav_0592